Organism: Enteractinococcus helveticum. Proteins placed by automatic annotation (unreviewed entries).

Sub-pathway: heme O from protoheme
Step 1 of 1: heme o synthase (EC 2.5.1.141). Genes: ctaB (A6F49_13585, A0A1B7LXE0)
  heme b + (2E,6E)-farnesyl diphosphate + H2O = Fe(II)-heme o + diphosphate [RHEA:28070]

Pathway: heme O biosynthesis (porphyrin-containing compound metabolism) in Enteractinococcus helveticum.
